DNA damage response > DNA-protein crosslink (DPC) repair > tyrosyl-DNA phosphodiesterase (TDP1)
Asparagus officinalis, MapMan bin assignment (PLAZA 5.0)

Identifier: 14.10.1
Parent bin: DNA damage response > DNA-protein crosslink (DPC) repair

Genes assigned to this bin (1):
- evm.TU.AsparagusV1_03.993.V1.1
